Cholesterol biosynthesis pathway in hepatocytes
Pan troglodytes pathway, WikiPathways WP5329
This pathway was inferred from Homo sapiens pathway WP5329.gpml (WP5329_r140405) with a 86.0% conversion rate.
Classified as: cholesterol biosynthetic pathway; hepatocyte

This pathway was constructed based on the Brown et al 2021 book chapter (Cholesterol Synthesis), combined with the Reactome Cholesterol Synthesis pathway (DOI:10.3180/R-HSA-191273.7) and the WikiPathways WP4718 (Cholesterol metabolism with Bloch and Kandutsch-Russell pathways (Homo sapiens)). Additional information was incorporated based on the literature. All protein were curated for cell-specific (hepatocyte) isoforms.

Interactions:
- Acetyl-CoA leads to Acetoacetyl-CoA (catalysed by ACAT2; WikiPathways WP4718)
- Acetoacetyl-CoA leads to HMG-CoA (catalysed by HMGCS1; WikiPathways WP4718)
- HMG-CoA leads to Mevalonic acid (catalysed by HMGCR; WikiPathways WP4718)
- Mevalonic acid leads to Mevalonate-P (catalysed by MVK; WikiPathways WP4718)
- Mevalonate-P leads to Mevalonate-PP (catalysed by PMVK; WikiPathways WP4718)
- Mevalonate-PP leads to Isopentenyl diphosphate (catalysed by MVD; WikiPathways WP4718)
- Isopentenyl diphosphate leads to DMAPP (catalysed by IDI1, IDI2; WikiPathways WP4718)
- DMAPP leads to GPP (catalysed by GGPS1, FDPS; WikiPathways WP4718)
- GPP leads to FAPP (catalysed by GGPS1, FDPS; WikiPathways WP4718)
- FAPP leads to Presqualene diphosphate (catalysed by FDFT1 (FDFT1:Mg²⁺ complex); WikiPathways WP4718)
- Presqualene diphosphate leads to Presqualene monophosphate (catalysed by PLPP6)
- Presqualene diphosphate leads to SQNE (catalysed by FDFT1 (FDFT1:Mg²⁺ complex); WikiPathways WP4718)
- SQNE leads to SQOX (catalysed by SQLE; WikiPathways WP4718)
- SQOX leads to Diepoxy-Squalene (catalysed by SQLE; WikiPathways WP4718)
- SQOX leads to LNSOL (catalysed by LSS; WikiPathways WP4718)
- Diepoxy-Squalene is converted to 24,25-epoxycholesterol (WikiPathways WP4718)
- LNSOL leads to 24,25-Dihydrolanosterol (catalysed by DHCR24)
- LNSOL leads to FF-MAS (catalysed by CYP51A1; WikiPathways WP4718)
- 24,25-Dihydrolanosterol leads to Dihydro-FF-MAS (catalysed by CYP51A1; WikiPathways WP4718)
- Dihydro-FF-MAS leads to Dihydro-T-MAS (catalysed by TM7SF2, LBR; WikiPathways WP4718)
- Dihydro-T-MAS is converted to Zymostenol (catalysed by MSMO1, NSDHL, HSD17B7; WikiPathways WP4718)
- Zymostenol leads to Lathosterol (catalysed by EBP; WikiPathways WP4718)
- Lathosterol leads to 7-Dehydrocholesterol (catalysed by SC5D; WikiPathways WP4718)
- 7-Dehydrocholesterol leads to [Vitamin D (Calciferol metabolism)]
- 7-Dehydrocholesterol leads to Cholesterol (catalysed by DHCR7)
- Cholesterol inhibits DHCR24 (dashed line)
- Cholesterol leads to 7alpha-hydroxycholesterol (catalysed by CYP7A1; WikiPathways WP4718)
- Cholesterol leads to Cholestenone (WikiPathways WP4718)
- Cholesterol modifies [Lipoproteins]
- Cholesterol leads to 4beta-hydroxycholesterol (WikiPathways WP4718)
- Cholesterol leads to 25-hydroxycholesterol (catalysed by CH25H; WikiPathways WP4718)
- Cholesterol modifies [Bile]
- Cholesterol leads to 24S-hydroxycholesterol (catalysed by CYP46A1; WikiPathways WP4718)
- Cholesterol modifies [Steroid synthesis]
- Cholesterol modifies [Cell membranes]
- Cholesterol leads to 27-hydroxycholesterol (catalysed by CYP27A1; WikiPathways WP4718)
- 7alpha-hydroxycholesterol leads to 7-oxocholesterol (WikiPathways WP4718)
- 7alpha-hydroxycholesterol leads to [Bile]
- 24S-hydroxycholesterol leads to [Bile]
- 27-hydroxycholesterol leads to [Bile]
- FF-MAS leads to Dihydro-FF-MAS (catalysed by DHCR24; WikiPathways WP4718)
- FF-MAS leads to T-MAS (catalysed by TM7SF2, LBR; WikiPathways WP4718)
- T-MAS leads to Dihydro-T-MAS (catalysed by DHCR24)
- T-MAS is converted to Zymosterol (catalysed by MSMO1, NSDHL, HSD17B7; WikiPathways WP4718)
- Zymosterol leads to Zymostenol (catalysed by DHCR24)
- Zymosterol leads to Cholestadienol (catalysed by EBP; WikiPathways WP4718)
- Cholestadienol leads to Lathosterol (catalysed by DHCR24)
- Cholestadienol leads to 7-Dehydrodemosterol (catalysed by SC5D; WikiPathways WP4718)
- 7-Dehydrodemosterol leads to 7-Dehydrocholesterol (catalysed by DHCR24)
- 7-Dehydrodemosterol leads to Desmosterol (catalysed by DHCR7; WikiPathways WP4718)
- Desmosterol leads to Cholesterol (catalysed by DHCR24; WikiPathways WP4718)
- HMGCR leads to degradation (modified by 24,25-Dihydrolanosterol; -- "24,25-dihydrolanosterol mediates proteolytic degradation of HMGCR" NAS (non-traceable author statement) DOI: 10.1016/B978-0-12-824048-9.00005-5 --)
- FASN [nucleus] is converted to FASN RNA [nucleus] (modified by SREBF2 [nucleus]; WikiPathways WP4718)
- FASN RNA [nucleus] leads to [Fatty Acid Biosynthesis] [nucleus]
- ACSL1 [nucleus] is converted to ACSL1 RNA [nucleus] (modified by SREBF2 [nucleus]; WikiPathways WP4718)
- ACSL1 RNA [nucleus] leads to [Fatty Acid Biosynthesis] [nucleus]
- ACSL3 [nucleus] is converted to ACSL3 RNA [nucleus] (modified by SREBF2 [nucleus]; WikiPathways WP4718)
- ACSL3 RNA [nucleus] leads to [Fatty Acid Biosynthesis] [nucleus]
- ACSL4 [nucleus] is converted to ACSL4 RNA [nucleus] (modified by SREBF2 [nucleus]; WikiPathways WP4718)
- ACSL4 RNA [nucleus] leads to [Fatty Acid Biosynthesis] [nucleus]
- ELOVL2 [nucleus] is converted to ELOVL2 RNA [nucleus] (modified by SREBF2 [nucleus]; WikiPathways WP4718)
- ELOVL2 RNA [nucleus] leads to [Fatty Acid Biosynthesis] [nucleus]
- ELOVL3 [nucleus] is converted to ELOVL3 RNA [nucleus] (modified by SREBF2 [nucleus]; WikiPathways WP4718)
- ELOVL3 RNA [nucleus] leads to [Fatty Acid Biosynthesis] [nucleus]
- ELOVL4 [nucleus] is converted to ELOVL4 RNA [nucleus] (modified by SREBF2 [nucleus]; WikiPathways WP4718)
- ELOVL4 RNA [nucleus] leads to [Fatty Acid Biosynthesis] [nucleus]
- ELOVL5 [nucleus] is converted to ELOVL5 RNA [nucleus] (modified by SREBF2 [nucleus]; WikiPathways WP4718)
- ELOVL5 RNA [nucleus] leads to [Fatty Acid Biosynthesis] [nucleus]
- ACAT2 [nucleus] is converted to ACAT2 RNA [nucleus] (modified by SREBF2 [nucleus]; WikiPathways WP4718)
- ACAT2 RNA [nucleus] is converted to ACAT2
- FADS1 [nucleus] is converted to FADS1 RNA [nucleus] (modified by SREBF2 [nucleus]; WikiPathways WP4718)
- FADS1 RNA [nucleus] leads to [Fatty Acid Biosynthesis] [nucleus]
- HMGCS1 [nucleus] is converted to HMGCS1 RNA [nucleus] (modified by SREBF2 [nucleus]; WikiPathways WP4718)
- HMGCS1 RNA [nucleus] is converted to HMGCS1
- FADS2 [nucleus] is converted to FADS2 RNA [nucleus] (modified by SREBF2 [nucleus]; WikiPathways WP4718)
- FADS2 RNA [nucleus] leads to [Fatty Acid Biosynthesis] [nucleus]
- HMGCS2 [nucleus] is converted to HMGCS2 RNA [nucleus] (modified by SREBF2 [nucleus]; WikiPathways WP4718)
- HMGCS2 RNA [nucleus] leads to [Ketogenesis] [nucleus]
- SCD [nucleus] is converted to SCD RNA [nucleus] (modified by SREBF2 [nucleus]; WikiPathways WP4718)
- SCD RNA [nucleus] leads to [Fatty Acid Biosynthesis] [nucleus]
- ACOT1 (ACOT2) [nucleus] is converted to ACOT1 (ACOT2) RNA [nucleus] (modified by SREBF2 [nucleus]; WikiPathways WP4718)
- ACOT1 (ACOT2) RNA [nucleus] leads to [Fatty Acid Biosynthesis] [nucleus]
- ACOT2 [nucleus] is converted to ACOT2 RNA [nucleus] (modified by SREBF2 [nucleus]; WikiPathways WP4718)
- ACOT2 RNA [nucleus] leads to [Fatty Acid Biosynthesis] [nucleus]
- ABCA1 [nucleus] is converted to ABCA1 RNA [nucleus] (modified by SREBF1 [nucleus]; WikiPathways WP4718)
- ABCA1 RNA [nucleus] leads to [Sterol Eflux] [nucleus] (WikiPathways WP4718)
- ABCG1 [nucleus] is converted to ABCG1 RNA [nucleus] (modified by SREBF1 [nucleus]; WikiPathways WP4718)
- ABCG1 RNA [nucleus] leads to [Sterol Eflux] [nucleus] (WikiPathways WP4718)
- MYLIP [nucleus] is converted to MYLIP RNA [nucleus] (modified by SREBF1 [nucleus]; WikiPathways WP4718)
- MYLIP RNA [nucleus] leads to [LDLR degradation] [nucleus] (WikiPathways WP4718)
- SREBF2 [nucleus] leads to SREBF2 [nucleus] (modified by Desmosterol, 25-hydroxycholesterol; WikiPathways WP4718)
- SREBF2 [nucleus] leads to SREBF2 [nucleus]
- NR1H2 [nucleus] leads to NR1H2 [nucleus] (modified by Desmosterol; WikiPathways WP4718)
- NR1H2 [nucleus] leads to NR1H2 [nucleus] (WikiPathways WP4718)
- NR1H3 [nucleus] leads to NR1H3 [nucleus] (modified by Desmosterol, 25-hydroxycholesterol; WikiPathways WP4718)
- NR1H3 [nucleus] leads to NR1H3 [nucleus]
- SREBF1 [nucleus] leads to SREBF1 [nucleus] (modified by NR1H3 [nucleus], NR1H2 [nucleus]; WikiPathways WP4718)
- SREBF1 [nucleus] leads to SREBF1 [nucleus] (modified by Desmosterol, 25-hydroxycholesterol; WikiPathways WP4718)

Genes and proteins (48): GGPS1, SREBF2, CYP7A1, FDPS, FDFT1, SQLE, LSS, PMVK, CYP51A1, TM7SF2, LBR, MSMO1, NSDHL, MVK, HSD17B7, EBP, NR1H3, DHCR7, DHCR24, SC5D, ACAT2, PLPP6, HMGCR, HMGCS1, IDI2, MVD, CYP46A1, CYP27A1, CH25H, NR1H2, IDI1, SREBF1, HMGCS2, FASN, ACSL1, ACSL3, ACSL4, ELOVL2, ELOVL3, ELOVL4, ELOVL5, FADS1, FADS2, SCD, ACOT2, MYLIP, ABCG1, ABCA1

Metabolites: 4beta-hydroxycholesterol (CHEBI:85778), 7alpha-hydroxycholesterol (CHEBI:17500), 24S-hydroxycholesterol (CHEBI:34310), 25-hydroxycholesterol (CHEBI:42977), Presqualene monophosphate (CHEBI:134117), 24,25-epoxycholesterol (CHEBI:41633), 27-hydroxycholesterol (CHEBI:17703), Diepoxy-Squalene (CHEBI:138307), Isopentenyl diphosphate (CHEBI:16584), Presqualene diphosphate (CHEBI:15442), 7-Dehydrocholesterol (CHEBI:17759), 24,25-Dihydrolanosterol (CHEBI:28113), 7-Dehydrodemosterol (CHEBI:27910), 7-oxocholesterol (CHEBI:64294), Cholestenone (CHEBI:16175), Dihydro-FF-MAS (CHEBI:78904), Acetoacetyl-CoA (CHEBI:15345), Mevalonate-PP (CHEBI:25350), Dihydro-T-MAS (CHEBI:87044), Mevalonate-P (CHEBI:25350), T-MAS (CHEBI:18364), Zymosterol (CHEBI:18252), Mevalonic acid (CHEBI:25351), Zymostenol (CHEBI:16608), FF-MAS (CHEBI:17813), Cholestadienol (CHEBI:145214), Desmosterol (CHEBI:17737), DMAPP (CHEBI:57623), Acetyl-CoA (CHEBI:15351), HMG-CoA (CHEBI:11814), GPP (CHEBI:17211), FAPP (CHEBI:50277), SQNE (CHEBI:15440), SQOX (CHEBI:78662), LNSOL (CHEBI:16521), Cholesterol (CHEBI:16113), Lathosterol (CHEBI:17168), Mg²⁺ (CHEBI:18420)

Linked pathways: Vitamin D (Calciferol metabolism); LDLR degradation; Sterol Eflux; Fatty Acid Biosynthesis; Lipoproteins; Bile; Steroid synthesis; Ketogenesis; Cell membranes
Diagram labels: Hepatocyte; Nucleus
Notes on components:
- [Vitamin D (Calciferol metabolism)]: The chemical reactions and pathways resulting in the formation of vitamin D, any of a group of related, fat-soluble compounds that are derived from delta-5,7 steroids and play a central role in calcium metabolism. Specific forms of vitamin D include calciferol (ergocalciferol; vitamin D2) and cholecalciferol (calciol; vitamin D3).
- [LDLR degradation]: Any process that modulates the frequency, rate or extent of the chemical reactions and pathways resulting in the breakdown of low-density lipoprotein particle receptors.
- [Sterol Eflux]: The process in which a sterol is transported across a membrane. Sterols are steroids with one or more hydroxyl groups and a hydrocarbon side-chain in the molecule.
- [Fatty Acid Biosynthesis]: The chemical reactions and pathways resulting in the formation of a fatty acid, any of the aliphatic monocarboxylic acids that can be liberated by hydrolysis from naturally occurring fats and oils. Fatty acids are predominantly straight-chain acids of 4 to 24 carbon atoms, which may be saturated or unsaturated; branched fatty acids and hydroxy fatty acids also occur, and very long chain acids of over 30 carbons are found in waxes.
- [Lipoproteins]: The activity of recognizing mature outer membrane lipoproteins in the inner membrane and releasing from the inner membrane so that they can be transported across the periplasmic space to their target location, the outer membrane. This function exists in diderm bacteria, mediated by the LolCDE complex. The chemical reactions and pathways involving cholesterol, cholest-5-en-3 beta-ol, the principal sterol of vertebrates and the precursor of many steroids, including bile acids and steroid hormones. It is a component of the plasma membrane lipid bilayer and of plasma lipoproteins and can be found in all animal tissues.
- [Bile]: The chemical reactions and pathways resulting in the formation of bile acids, any of a group of steroid carboxylic acids occurring in bile.
- [Steroid synthesis]: The chemical reactions and pathways resulting in the formation of steroids, compounds with a 1,2,cyclopentanoperhydrophenanthrene nucleus; includes de novo formation and steroid interconversion by modification.
- [Cell membranes]: A cellular process that results in the biosynthesis of constituent macromolecules, assembly, and arrangement of constituent parts of a membrane.
- HMGCS1: -- "Cytosolic HMGCS1 synthesises HMGCoA for cholesterol synthesis, whereas the related mitochondrial HMGCS2 produces HMG-CoA for ketogenesis and stimulates fatty acid oxidation." DOI: 10.1016/B978-0-12-824048-9.00005-5 -- Localized to the Nucleoplasm, Cytosol In addition localized to the Plasma membrane https://www.proteinatlas.org/ENSG00000112972-HMGCS1
- IDI2: IDI2 might catalize this reaction as well, however ther is no data supporting its occurrence in hepatocytes. https://www.proteinatlas.org/ENSG00000148377-IDI2/tissue/liver
References:
- Song BL et al. (2005) Insig-mediated degradation of HMG CoA reductase stimulated by lanosterol, an intermediate in the synthesis of cholesterol. Cell Metab. PMID 16054061
- Gaylor JL (2002) Membrane-bound enzymes of cholesterol synthesis from lanosterol. Biochem Biophys Res Commun. PMID 11969204
- Rudney H et al. (1986) Regulation of cholesterol biosynthesis. Annu Rev Nutr. PMID 3524618
- Russell DW (1992) Cholesterol biosynthesis and metabolism. Cardiovasc Drugs Ther. PMID 1390320
- Herman GE (2003) Disorders of cholesterol biosynthesis: prototypic metabolic malformation syndromes. Hum Mol Genet. PMID 12668600
- Brown, Andrew J. et al. (2021) Chapter 10 - Cholesterol synthesis Biochemistry of Lipids, Lipoproteins and Membranes (Seventh Edition).